Organism: Camelus dromedarius. Proteins placed by automatic annotation (unreviewed entries).

Sub-pathway: acetoacetate from (S)-3-hydroxy-3-methylglutaryl-CoA
Step 1 of 1: hydroxymethylglutaryl-CoA lyase (EC 4.1.3.4). Genes: Cadr_000013411 (A0A5N4DCL0)
  (3S)-3-hydroxy-3-methylglutaryl-CoA = acetoacetate + acetyl-CoA [RHEA:24404]

Pathway: (S)-3-hydroxy-3-methylglutaryl-CoA degradation (metabolic intermediate metabolism) in Camelus dromedarius.
